# Vancomycin resistance - Leuconostoc lactis
KEGG pathway llf01502
Organism: Leuconostoc lactis (Prokaryotes > Bacteria > Bacilli > Leuconostoc)
Derived from the reference map by orthology, which does not show that the pathway is active here.
Class: Human Diseases > Drug resistance: antimicrobial

[Genes]
- BCR17_03115: D-alanine--D-alanine ligase [K01921; EC 6.3.2.4]
- BCR17_02990: alanine racemase [K01775; EC 5.1.1.1]
- BCR17_03525: alanine racemase [K01775; EC 5.1.1.1]
- BCR17_02335: UDP-N-acetylmuramoyl-tripeptide--D-alanyl-D-alanine ligase [K01929; EC 6.3.2.10]
- BCR17_01500: phospho-N-acetylmuramoyl-pentapeptide-transferase [K01000; EC 2.7.8.13]
- BCR17_01490: undecaprenyldiphospho-muramoylpentapeptide beta-N-acetylglucosaminyltransferase [K02563; EC 2.4.1.227]
- BCR17_01690: peptidase M15 [K07260; EC 3.4.17.14]
